A KEGG organism pathway
Organism: Mycobacterium avium 104 (Prokaryotes > Bacteria > Actinomycetota > Mycobacterium)
Projected from a reference pathway through KEGG orthologs, so not all of it need apply to this organism.

## Interactions and regulation (reference wiring, genes placed by orthology)
MAV_0872 [narL] induces expression of MAV_1303 [narG], narH, narJ and narI.
Orthophosphate is linked to MAV_4661 [senX3] (relation type not given).
MAV_4661 [senX3] activates MAV_4660 [regX3] by phosphorylation.
MAV_4660 [regX3] induces expression of pstS and MAV_4661 [senX3].
Potassium cation activates MAV_1170 [kdpD].
MAV_1170 [kdpD] activates MAV_1169 [kdpE] by phosphorylation.
MAV_1169 [kdpE] induces expression of kdpA, kdpB and kdpC.
MAV_1095 [mprB] activates MAV_1094 [mprA] by phosphorylation.
MAV_1094 [mprA] induces expression of MAV_1096 [pepD].
CO is linked to MAV_4108 [devS] (relation type not given).
MAV_4108 [devS] activates MAV_4109 [devR] by phosphorylation.
Nitric oxide is linked to MAV_4108 [devS] (relation type not given).
Oxygen is linked to MAV_0147 [prrB]/MAV_1021 [prrB] (relation type not given).
MAV_0147 [prrB]/MAV_1021 [prrB] activates MAV_1022 [prrA] by phosphorylation.
MAV_1175 [trcS] activates MAV_1176 [trcR] by phosphorylation.
MAV_4208 [mtrB] activates MAV_4209 [mtrA] by phosphorylation.
MAV_4209 [mtrA] induces expression of dnaA.
glnD activates MAV_3774 [glnB].

## Genes
MAV_4661: hisitidine protein kinase SenX3 [K07768; EC 2.7.13.3]
MAV_4660: DNA-binding response regulator [K07776]
pstS (MAV_1047): phosphate ABC transporter, phosphate-binding protein PstS [K02040]
pstS (MAV_4239): phosphate ABC transporter, phosphate-binding protein PstS [K02040]
pstS (MAV_4460): phosphate ABC transporter, phosphate-binding protein PstS [K02040]
MAV_1366: Trypsin [K04771; EC 3.4.21.107]
MAV_1170: sensor protein KdpD [K07646; EC 2.7.13.3]
MAV_1169: KDP operon transcriptional regulatory protein KdpE [K07667]
kdpA (MAV_1173): K+-transporting ATPase, A subunit [K01546]
kdpB (MAV_1172): K+-transporting ATPase, B subunit [K01547; EC 7.2.2.6]
kdpC (MAV_1171): K+-transporting ATPase, C subunit [K01548]
MAV_3324: cytochrome aa3 controlling protein [K02259; EC 1.17.99.9]
MAV_1095: sensor histidine kinase [K07653; EC 2.7.13.3]
MAV_1094: mycobacterial persistence regulator mrpa [K07669]
MAV_1096: protease [K08372; EC 3.4.21.-]
MAV_4208: sensor histidine kinase MtrB [K07654; EC 2.7.13.3]
MAV_4209: DNA-binding response regulator MtrA [K07670]
dnaA (MAV_0001): chromosomal replication initiator protein DnaA [K02313]
MAV_0147: sensor-type histidine kinase PrrB [K07655; EC 2.7.13.3]
MAV_1021: sensor-type histidine kinase PrrB [K07655; EC 2.7.13.3]
MAV_1022: two component response transcriptional regulatory protein prra [K07671]
MAV_1175: two component sensor histidine kinase trcs [K07656; EC 2.7.13.3]
MAV_1176: two component transcriptional regulator trcr [K07672]
ddpX (MAV_0853): D-alanyl-D-alanine dipeptidase [K08641; EC 3.4.13.22]
MAV_0343: malyl-CoA lyase [K01644; EC 4.1.3.34]
MAV_1674: CitE protein [K01644; EC 4.1.3.34]
MAV_2730: citrate lyase beta chain (Citrase beta chain) (Citrate(pro-3S)-lyase beta chain) [K01644; EC 4.1.3.34]
MAV_3981: HpcH/HpaI aldolase/citrate lyase family protein, putative [K01644; EC 4.1.3.34]
MAV_5074: citrate lyase [K01644; EC 4.1.3.34]
MAV_1381: NAD-dependent malic enzyme [K00027; EC 1.1.1.38]
MAV_0872: DNA-binding response regulator, LuxR family protein [K07684]
MAV_1303: nitrate reductase, alpha subunit [K00370; EC 1.7.5.1, 1.7.99.-]
narH (MAV_1304): nitrate reductase, beta subunit [K00371; EC 1.7.5.1, 1.7.99.-]
narI (MAV_1306): respiratory nitrate reductase, gamma subunit [K00374; EC 1.7.5.1, 1.7.99.-]
narJ (MAV_1305): nitrate reductase molybdenum cofactor assembly chaperone [K00373]
MAV_4108: GAF family protein [K07682; EC 2.7.13.3]
MAV_4109: two component transcriptional regulatory protein devr [K07695]
MAV_0471: Type II/IV secretion system protein [K02283; EC 7.4.2.8]
MAV_0509: bacterial type II secretion system protein F domain [K12510]
MAV_0510: bacterial type II secretion system protein F domain [K12511]
glnD (MAV_3773): protein-P-II uridylyltransferase [K00990; EC 2.7.7.59]
MAV_3774: nitrogen regulatory protein P-II [K04751]
glnA (MAV_2244): glutamine synthetase, type I [K01915; EC 6.3.1.2]
glnA (MAV_2267): glutamine synthetase, type I [K01915; EC 6.3.1.2]
glnA (MAV_2829): glutamine synthetase, catalytic domain [K01915; EC 6.3.1.2]
glnA (MAV_3718): glutamine synthetase, catalytic domain [K01915; EC 6.3.1.2]
MAV_0636: acetyl-CoA acetyltransferase [K00626; EC 2.3.1.9]
MAV_0980: acetyl-CoA acetyltransferase [K00626; EC 2.3.1.9]
MAV_1076: acetyl-CoA acetyltransferase [K00626; EC 2.3.1.9]
MAV_1198: acetyl-CoA acetyltransferase [K00626; EC 2.3.1.9]
MAV_1544: acetyl-CoA acetyltransferase [K00626; EC 2.3.1.9]
MAV_1573: beta-ketothiolase [K00626; EC 2.3.1.9]
MAV_1596: putative thiolase [K00626; EC 2.3.1.9]
MAV_1817: thiolase family protein [K00626; EC 2.3.1.9]
MAV_1842: lipid-transfer protein [K00626; EC 2.3.1.9]
MAV_1863: beta-ketoadipyl CoA thiolase [K00626; EC 2.3.1.9]
MAV_2127: acetyl-CoA C-acyltransferase [K00626; EC 2.3.1.9]
MAV_2557: thiolase family protein [K00626; EC 2.3.1.9]
MAV_2584: beta-ketoadipyl CoA thiolase [K00626; EC 2.3.1.9]
MAV_2702: acetyl-CoA acetyltransferase [K00626; EC 2.3.1.9]
MAV_2851: acetyl-CoA acetyltransferase [K00626; EC 2.3.1.9]
MAV_4915: acetyl-CoA acetyltransferase [K00626; EC 2.3.1.9]
MAV_5079: thiolase [K00626; EC 2.3.1.9]
MAV_5081: acetyl-CoA acetyltransferase [K00626; EC 2.3.1.9]
MAV_2681: NADH ubiquinone oxidoreductase, 20 kda subunit [K06282; EC 1.12.99.6]
MAV_2682: hydrogen:quinone oxidoreductase [K06281; EC 1.12.99.6]
cheR (MAV_4065): CheR methyltransferase, SAM binding domain protein [K00575, K13924; EC 2.1.1.80, 2.1.1.80, 3.1.1.61]
cheB (MAV_4066): protein-glutamate methylesterase CheB [K03412; EC 3.1.1.61, 3.5.1.44]
MAV_0092: transcriptional regulator, Crp/Fnr family protein [K10914]
MAV_0453: transcriptional regulator, Crp/Fnr family protein [K10914]
MAV_5103: transcriptional regulator, Crp/Fnr family protein [K10914]
MAV_3164: cytochrome D ubiquinol oxidase subunit 1 [K00425; EC 7.1.1.7]
cydB (MAV_3165): cytochrome D ubiquinol oxidase, subunit II [K00426; EC 7.1.1.7]
MAV_2206: Low molecular weight protein-tyrosine-phosphatase [K25307; EC 3.1.3.48]
MAV_0326: endoglucanase A [K01179; EC 3.2.1.4]

The pathway described above: Two-component system - Mycobacterium avium 104
KEGG pathway mav02020
Class: Environmental Information Processing > Signal transduction
